Phosphatidylethanolamine biosynthesis in Paraburkholderia lycopersici

Class: Phospholipid metabolism. Proteins placed by automatic annotation (unreviewed entries).

Sub-pathway: phosphatidylethanolamine from CDP-diacylglycerol
Step 2 of 2: phosphatidylserine decarboxylase (EC 4.1.1.65). Genes: psd (SAMN05421548_11446, A0A1G6RVY5)
  a 1,2-diacyl-sn-glycero-3-phospho-L-serine + H(+) = a 1,2-diacyl-sn-glycero-3-phosphoethanolamine + CO2 [RHEA:20828]
